Galactosylcyclitol biosynthesis

Organism: Chara braunii
Source: Plant Reactome R-CBA-1119341; GO: carbohydrate derivative biosynthetic process (GO:1901137)

Inferred computationally, by protein orthology, from the curated rice pathway; names of forms and residue numbers follow that pathway's proteins.

Part of: Secondary metabolism

Steps (the source gives no order):

Reaction 1: D-ononitol+galactinol->D-galactosylononitol+myo-inositol
Equation: D-ononitol + galactinol → D-galactosylononitol + myo-inositol
Compartment: cytosol
Where:
  galactinol = alpha-D-galactosyl-(1->3)-1D-myo-inositol

Reaction 2: D-pinitol+galactinol->galactopinitol A+myo-inositol
Equation: D-pinitol + galactinol → galactopinitol A + myo-inositol
Compartment: cytosol
Catalyst: galactosyltransferase family, hexosyltransferase activity (EC 2.4.1)
Where:
  galactosyltransferase family = any of Homologues of galactosyltransferase (LOC_OS02G35870.1), CBR_g22043
  Homologues of galactosyltransferase (LOC_OS02G35870.1) = any of CBR_g21748, CBR_g37247

Genes (3): CBR_g21748, CBR_g22043, CBR_g37247